A KEGG organism pathway
Organism: Streptomyces avermitilis (Prokaryotes > Bacteria > Actinomycetota > Streptomyces)
The steps and any description are KEGG's general ones. This genome's genes are matched to them by orthology.

Reactions
- 2-Oxo-3-hydroxy-4-phosphobutanoate <=> O-Phospho-4-hydroxy-L-threonine. O-Phospho-4-hydroxy-L-threonine + 2-Oxoglutarate <=> 2-Oxo-3-hydroxy-4-phosphobutanoate + L-Glutamate (R05085, EC 2.6.1.52). Catalysed by phosphoserine aminotransferase: serC (SAVERM_3883).
- Pyridoxine phosphate => Pyridoxal phosphate. Pyridoxine phosphate + Oxygen <=> Hydrogen peroxide + Pyridoxal phosphate (R00278, EC 1.4.3.5). Catalysed by pyridoxamine 5'-phosphate oxidase: pdxH2 (SAVERM_3824), pdxH1 (SAVERM_3858).
- D-Ribose 5-phosphate + D-Glyceraldehyde 3-phosphate + L-Glutamine => Pyridoxal phosphate. D-Ribose 5-phosphate + D-Glyceraldehyde 3-phosphate + L-Glutamine <=> Pyridoxal phosphate + L-Glutamate + 3 H2O + Orthophosphate (R10089, EC 4.3.3.6). Catalysed by pyridoxal 5'-phosphate synthase pdxS subunit: pdxS (SAVERM_6830); pyridoxal 5'-phosphate synthase pdxT subunit: pdxT (SAVERM_6831).
- O-Phospho-4-hydroxy-L-threonine => 4-Hydroxy-L-threonine. O-Phospho-4-hydroxy-L-threonine + H2O <=> 4-Hydroxy-L-threonine + Orthophosphate (R05086, EC 4.2.3.1). Catalysed by threonine synthase: thrC1 (SAVERM_2917), thrC2 (SAVERM_3191), thrC3 (SAVERM_3934).
- Pyridoxine <=> Pyridoxal. Pyridoxine + NADP+ <=> Pyridoxal + NADPH + H+ (R01708, EC 1.1.1.65). Catalysed by pyridoxine 4-dehydrogenase: SAVERM_1172.
- Pyridoxine <=> Pyridoxal. Pyridoxine + Oxygen <=> Pyridoxal + Hydrogen peroxide (R01711, EC 1.4.3.5). Catalysed by pyridoxamine 5'-phosphate oxidase: pdxH2, pdxH1.
- Pyridoxamine phosphate => Pyridoxal phosphate. Pyridoxamine phosphate + H2O + Oxygen <=> Pyridoxal phosphate + Ammonia + Hydrogen peroxide (R00277, EC 1.4.3.5). Catalysed by pyridoxamine 5'-phosphate oxidase: pdxH2, pdxH1.
- Pyridoxamine <=> Pyridoxal. Pyridoxamine + H2O + Oxygen <=> Pyridoxal + Ammonia + Hydrogen peroxide (R01710, EC 1.4.3.5). Catalysed by pyridoxamine 5'-phosphate oxidase: pdxH2, pdxH1.

Compounds on the reference map, across all species
Pyridoxal phosphate; L-Glutamine; D-Ribose 5-phosphate; D-Glyceraldehyde 3-phosphate; Succinate semialdehyde; Pyridoxal; Glycolaldehyde; D-Erythrose 4-phosphate; Pyridoxine; Pyridoxamine; Pyridoxine phosphate; Pyridoxamine phosphate; 4-Pyridoxate; 4-Pyridoxolactone; 2-(Acetamidomethylene)succinate; 3-Hydroxy-2-methylpyridine-5-carboxylate; 4-Phospho-D-erythronate; 2-(Hydroxymethyl)-4-oxobutanoate; 3-Hydroxy-2-methylpyridine-4,5-dicarboxylate; 2-(Hydroxymethyl)-3-(acetamidomethylene)succinate; 3-Hydroxy-4-hydroxymethyl-2-methylpyridine-5-carboxylate; 2-Methyl-3-hydroxy-5-formylpyridine-4-carboxylate; Isopyridoxal; 5-Pyridoxolactone; 2-Oxo-3-hydroxy-4-phosphobutanoate; O-Phospho-4-hydroxy-L-threonine; 4-Hydroxy-L-threonine; 2-Amino-3-oxo-4-phosphonooxybutyrate; 3-Amino-2-oxopropyl phosphate

This pathway is Vitamin B6 metabolism - Streptomyces avermitilis.
KEGG pathway sma00750
Class: Metabolism > Metabolism of cofactors and vitamins

Modules complete in this genome
- Pyridoxal phosphate biosynthesis, R5P + glyceraldehyde-3P + glutamine => pyridoxal-P (M00916)

Related pathways
- Glycolysis / Gluconeogenesis; Pentose phosphate pathway; Glyoxylate and dicarboxylate metabolism; Butanoate metabolism; Thiamine metabolism
